A KEGG organism pathway
Organism: Butyricimonas faecalis (Prokaryotes > Bacteria > Bacteroidota > Butyricimonas)
The steps and any description are KEGG's general ones. This genome's genes are matched to them by orthology.

Reaction sequence 1 (genes listed for only part of it):
1. Propanoyl-CoA => (S)-Methylmalonyl-CoA. Reaction R01859. No gene is listed for this step.
2. (S)-Methylmalonyl-CoA <=> (R)-Methylmalonyl-CoA. (R)-Methylmalonyl-CoA <=> (S)-Methylmalonyl-CoA (R02765, EC 5.1.99.1). Catalysed by methylmalonyl-CoA/ethylmalonyl-CoA epimerase: mce (D8S85_00830).
3. (R)-Methylmalonyl-CoA <=> Succinyl-CoA (R00833, EC 5.4.99.2). Catalysed by methylmalonyl-CoA mutase: mutA (D8S85_12690), D8S85_12695.

Further reactions:
* L-Leucine <=> 4-Methyl-2-oxopentanoate. L-Leucine + 2-Oxoglutarate <=> 4-Methyl-2-oxopentanoate + L-Glutamate (R01090, EC 2.6.1.42). Catalysed by branched-chain amino acid aminotransferase: D8S85_02170.
* Enzyme N6-(dihydrolipoyl)lysine => Enzyme N6-(lipoyl)lysine. Enzyme N6-(dihydrolipoyl)lysine + NAD+ <=> Enzyme N6-(lipoyl)lysine + NADH + H+ (R07618, EC 1.8.1.4). Catalysed by dihydrolipoyl dehydrogenase: lpdA (D8S85_18150).
* (S)-2-Methylbutanoyl-CoA => 2-Methylbut-2-enoyl-CoA. (S)-2-Methylbutanoyl-CoA + Acceptor <=> 2-Methylbut-2-enoyl-CoA + Reduced acceptor (R03172, EC 1.3.8.1). Catalysed by butyryl-CoA dehydrogenase: D8S85_10265.
* Acetyl-CoA <=> Acetoacetyl-CoA. 2 Acetyl-CoA <=> CoA + Acetoacetyl-CoA (R00238, EC 2.3.1.9). Catalysed by acetyl-CoA C-acetyltransferase: D8S85_10260.
* 2-Methylpropanoyl-CoA => 2-Methylprop-2-enoyl-CoA. 2-Methylpropanoyl-CoA + Acceptor <=> 2-Methylprop-2-enoyl-CoA + Reduced acceptor (R02661, EC 1.3.8.1). Catalysed by butyryl-CoA dehydrogenase: D8S85_10265.
* (S)-Methylmalonate semialdehyde => Methylmalonate. (S)-Methylmalonate semialdehyde + NAD+ + H2O <=> Methylmalonate + NADH + H+ (R03869, EC 1.2.1.3). Catalysed by aldehyde dehydrogenase (NAD+): D8S85_09550.
* L-Valine <=> 3-Methyl-2-oxobutanoic acid. L-Valine + 2-Oxoglutarate <=> 3-Methyl-2-oxobutanoic acid + L-Glutamate (R01214, EC 2.6.1.42). Catalysed by branched-chain amino acid aminotransferase: D8S85_02170.
* L-Isoleucine <=> (S)-3-Methyl-2-oxopentanoic acid. L-Isoleucine + 2-Oxoglutarate <=> (S)-3-Methyl-2-oxopentanoic acid + L-Glutamate (R02199, EC 2.6.1.42). Catalysed by branched-chain amino acid aminotransferase: D8S85_02170.

Name of this pathway: Valine, leucine and isoleucine degradation - Butyricimonas faecalis
KEGG pathway buy00280
Class: Metabolism > Amino acid metabolism
